Chlorella Ohadii GEM (fayazsoleymani/c_ohadii_GEM): Tyrosine metabolism
Organism: Chlorella ohadii
18 reactions.
The model file names no subsystems; reactions are grouped by the subsystem or pathway that their identifiers have in BiGG, VMH, KEGG or MetaCyc, so a group may be only a fragment of its pathway.

1. 3-Methoxytyramine:oxygen oxidoreductase (deaminating)
   2.19047e-05 prot_KAI7842911.1 + pmet_R04890 =>  (0)

2. 3-Methoxytyramine:oxygen oxidoreductase (deaminating)
   1.29122e-05 prot_KAI7837241.1 + pmet_R04890 =>  (0)

3. 3-Methoxytyramine:oxygen oxidoreductase (deaminating)
   2.16801e-05 prot_KAI7838052.1 + pmet_R04890 =>  (0)

4. 3-Methoxytyramine:oxygen oxidoreductase (deaminating)
   1.37303e-05 prot_KAI7838053.1 + pmet_R04890 =>  (0)

5. 3-Methoxytyramine:oxygen oxidoreductase (deaminating)
   1.60982e-05 prot_KAI7839402.1 + pmet_R04890 =>  (0)

6. 3-Methoxytyramine:oxygen oxidoreductase (deaminating)
   5.8507e-06 prot_KAI7845494.1 + pmet_R04890 =>  (0)

7. 3-Methoxytyramine:oxygen oxidoreductase (deaminating)
   2.39526e-06 prot_KAI7846465.1 + pmet_R04890 =>  (0)

8. 3-Methoxytyramine:oxygen oxidoreductase (deaminating)
   1.73742e-05 prot_KAI7841213.1 + pmet_R04890 =>  (0)

9. 3-Methoxytyramine:oxygen oxidoreductase (deaminating)
   9.70492e-06 prot_KAI7842303.1 + pmet_R04890 =>  (0)

10. 3-Methoxytyramine:oxygen oxidoreductase (deaminating)
   2.28425e-05 prot_KAI7842911.1 [0] + pmet_R04890 [boundary] =>

11. 3-Methoxytyramine:oxygen oxidoreductase (deaminating)
   1.09322e-05 prot_KAI7837241.1 [0] + pmet_R04890 [boundary] =>

12. 3-Methoxytyramine:oxygen oxidoreductase (deaminating)
   2.16801e-05 prot_KAI7838052.1 [0] + pmet_R04890 [boundary] =>

13. 3-Methoxytyramine:oxygen oxidoreductase (deaminating)
   1.25573e-05 prot_KAI7838053.1 [0] + pmet_R04890 [boundary] =>

14. 3-Methoxytyramine:oxygen oxidoreductase (deaminating)
   1.60982e-05 prot_KAI7839402.1 [0] + pmet_R04890 [boundary] =>

15. 3-Methoxytyramine:oxygen oxidoreductase (deaminating)
   6.02748e-06 prot_KAI7845494.1 [0] + pmet_R04890 [boundary] =>

16. 3-Methoxytyramine:oxygen oxidoreductase (deaminating)
   2.32501e-06 prot_KAI7846465.1 [0] + pmet_R04890 [boundary] =>

17. 3-Methoxytyramine:oxygen oxidoreductase (deaminating)
   1.47099e-05 prot_KAI7841213.1 [0] + pmet_R04890 [boundary] =>

18. 3-Methoxytyramine:oxygen oxidoreductase (deaminating)
   8.61545e-06 prot_KAI7842303.1 [0] + pmet_R04890 [boundary] =>